One subsystem of EMBL GEMs Sphingobium japonicum UT26S, a genome-scale metabolic model of Sphingobium japonicum UT26S: 39 reactions and 26 genes.
The model file names no subsystems; reactions are grouped by the subsystem or pathway that their identifiers have in BiGG, VMH, KEGG or MetaCyc, so a group may be only a fragment of its pathway.

- Arsenate + 2 Reduced glutathione -> Arsenite + Oxidized glutathione + H2O in the cytosol. Arsenate reductase (EC 1.20.4.1), encoded by arsC.
- H+ [cytosol] + 2 Chloride [periplasm] -> 2 Chloride [cytosol] + H+ [periplasm]. Chloride transport out via proton antiport (2:1) (periplasm), no gene assigned.
- 4 Cu+ + 4 H+ + O2 -> 4 Cu2+ + 2 H2O in the periplasm. Cuprous Oxidase (Cu+1) (EC 1.16.3), encoded by SJA_RS02310 or SJA_RS11010.
- Cu2+ [periplasm] -> Cu2+ [cytosol]. Copper transport in via permease (no H+), encoded by SJA_RS05120.
- ATP [cytosol] + Cu2+ [cytosol] + H2O [cytosol] -> ADP [cytosol] + H+ [cytosol] + Phosphate [cytosol] + Cu2+ [periplasm]. Copper (Cu+2) ABC transporter (periplasm) (EC 3.6.3.4), encoded by SJA_RS02525 or SJA_RS02275.
- Reduced FMN + Isethionic acid + O2 -> FMN + Glycolaldehyde + H+ + H2O + Sulfite in the cytosol. FMNH2-dependent monooxygenase (EC 1.14.14.5), no gene assigned.
- Ethanesulfonate + Reduced FMN + O2 -> Acetaldehyde + FMN + H+ + H2O + Sulfite in the cytosol. FMNH2-dependent monooxygenase (ethanesulfonate), no gene assigned.
- ATP [cytosol] + H2O [cytosol] + Fe2+ [periplasm] -> ADP [cytosol] + Fe2+ [cytosol] + H+ [cytosol] + Phosphate [cytosol]. Iron (II) transport via ABC system (periplasm), encoded by obgE or SJA_RS17510.
- Fe2+ [periplasm] -> Fe2+ [cytosol]. Iron (+2) transport in via permease (no H+), encoded by SJA_RS05120.
- ATP [cytosol] + H2O [cytosol] + Fe-enterobactin [periplasm] -> ADP [cytosol] + Fe-enterobactin [cytosol] + H+ [cytosol] + Phosphate [cytosol]. Fe-enterobactin transport via ABC system (periplasm) (EC 3.6.3.34), no gene assigned.
- 2 Fe-enterobactin + Reduced FMN -> 2 Enterochelin + 2 Fe2+ + FMN + 2 H+ in the cytosol. Fe-enterobactin reduction (Fe(III)-unloading), no gene assigned.
- Enterochelin [periplasm] + H+ [periplasm] -> H+ [cytosol] + Enterochelin [extracellular space]. Enterochelin transport (secretion periplasm), encoded by SJA_RS11910.
- 4 Fe2+ + 4 H+ + O2 -> 4 Fe3+ + 2 H2O in the periplasm. Ferroxidase (EC 1.16.3.1), encoded by SJA_RS02310 or SJA_RS11010.
- ATP [cytosol] + H2O [cytosol] + Magnesium [periplasm] -> ADP [cytosol] + H+ [cytosol] + Magnesium [cytosol] + Phosphate [cytosol]. Magnesium (Mg+2) ABC transporter (ubtake, periplasm) (EC 3.6.3.2), encoded by mgtE or SJA_RS18340 or SJA_RS03365.
- ATP [cytosol] + H2O [cytosol] + Molybdate [periplasm] -> ADP [cytosol] + H+ [cytosol] + Molybdate [cytosol] + Phosphate [cytosol]. Molybdate transport via ABC system (periplasm) (EC 3.6.3.29), encoded by modA and modB and SJA_RS15620.
- Sodium [cytosol] + 2 H+ [periplasm] -> 2 H+ [cytosol] + Sodium [periplasm]. Sodium proton antiporter (H:NA is 2) (periplasm), encoded by nhaA.
- Sodium [cytosol] + H+ [periplasm] -> H+ [cytosol] + Sodium [periplasm]. Sodium transport out via proton antiport (cytoplasm to periplasm), encoded by SJA_RS17845.
- Ammonium [periplasm] <-> Ammonium [cytosol]. Ammonia reversible transport (periplasm), encoded by SJA_RS00925 or SJA_RS09905 (can also be spontaneous).
- ATP [cytosol] + H2O [cytosol] + Nickel [cytosol] -> ADP [cytosol] + H+ [cytosol] + Phosphate [cytosol] + Nickel [periplasm]. Nickle (Ni+2) ABC transporter (periplasm) (EC 3.6.3.24), encoded by SJA_RS02525.
- Nickel [cytosol] + H+ [periplasm] -> H+ [cytosol] + Nickel [periplasm]. Nickle (Ni+2) transport out via proton antiport (periplasm), encoded by SJA_RS02580 or dmeF.
- O2 [periplasm] <-> O2 [cytosol]. O2 transport via diffusion (periplasm), spontaneous (no gene).
- H+ [periplasm] + Phosphate [periplasm] <-> H+ [cytosol] + Phosphate [cytosol]. Phosphate reversible transport via symport (periplasm), encoded by SJA_RS14780.
- ATP [cytosol] + H2O [cytosol] + Salmochelin-S4-Fe-III [periplasm] -> ADP [cytosol] + H+ [cytosol] + Phosphate [cytosol] + Salmochelin-S4-Fe-III [cytosol]. Salmochelin S4 Fe III transport via ABC system periplasm, no gene assigned.
- Flavin adenine dinucleotide reduced + 2 Salmochelin-S4-Fe-III -> Flavin adenine dinucleotide oxidized + 2 Fe2+ + 2 H+ + 2 Salmochelin-S4 in the cytosol. Salmochelin S4 Fe III reduction Fe III unloading, no gene assigned.
- H+ [periplasm] + Salmochelin-S4 [periplasm] -> H+ [cytosol] + Salmochelin-S4 [extracellular space]. Salmochelin S4 transport secretion periplasm, no gene assigned.
- ATP [cytosol] + H2O [cytosol] + Sulfate [periplasm] -> ADP [cytosol] + H+ [cytosol] + Phosphate [cytosol] + Sulfate [cytosol]. Sulfate transport via ABC system (periplasm) (EC 3.6.3.25), encoded by modA and modB and SJA_RS15620.
- ATP [cytosol] + Cadmium [cytosol] + H2O [cytosol] -> ADP [cytosol] + H+ [cytosol] + Phosphate [cytosol] + Cadmium [periplasm]. Cadmium (Cd+2) ABC transporter (periplasm) (EC 3.6.3.46), encoded by SJA_RS02525.
- Cadmium [periplasm] -> Cadmium [cytosol]. Cadmium (+2) transport in via permease (no H+), encoded by SJA_RS05120.
- Cadmium [cytosol] + H+ [periplasm] -> H+ [cytosol] + Cadmium [periplasm]. Cadmium (Cd+2) transport out via proton antiport (periplasm), encoded by SJA_RS02580 or dmeF.
- ATP [cytosol] + Co2+ [cytosol] + H2O [cytosol] -> ADP [cytosol] + H+ [cytosol] + Phosphate [cytosol] + Co2+ [periplasm]. Cobalt (Co+2) ABC transporter (periplasm), encoded by SJA_RS02525.
- Co2+ [periplasm] -> Co2+ [cytosol]. Cobalt transport in via permease (no H+), encoded by SJA_RS05120.
- Co2+ [cytosol] + H+ [periplasm] -> H+ [cytosol] + Co2+ [periplasm]. Cobalt (Co+2) transport out via proton antiport (periplasm), encoded by SJA_RS02580 or dmeF.
- H+ [periplasm] + Potassium [periplasm] -> H+ [cytosol] + Potassium [cytosol]. Potassium transport in via proton symport (periplasm), encoded by WP_007684022.1 or WP_013053844.1.
- Potassium [cytosol] + H+ [periplasm] -> H+ [cytosol] + Potassium [periplasm]. Potassium transport out via proton antiport (periplasm), encoded by ybaL or SJA_RS10810.
- Mn2+ [cytosol] + H+ [periplasm] -> H+ [cytosol] + Mn2+ [periplasm]. Manganese (Mn+2) transport out via proton antiport (periplasm), encoded by SJA_RS02580 or dmeF.
- Mn2+ [periplasm] -> Mn2+ [cytosol]. Manganese transport in via permease (no H+), encoded by SJA_RS05120.
- ATP [cytosol] + H2O [cytosol] + Zinc [cytosol] -> ADP [cytosol] + H+ [cytosol] + Phosphate [cytosol] + Zinc [periplasm]. Zinc (Zn+2) ABC transporter, efflux (periplasm) (EC 3.6.3.5), encoded by SJA_RS02525.
- Zinc [periplasm] -> Zinc [cytosol]. Zinc transport in via permease (no H+), encoded by SJA_RS05120.
- Zinc [cytosol] + H+ [periplasm] -> H+ [cytosol] + Zinc [periplasm]. Zinc (Zn+2) transport out via proton antiport (periplasm), encoded by SJA_RS02580 or dmeF.

Genes: arsC, SJA_RS02525, SJA_RS02580, dmeF, SJA_RS05120, SJA_RS02310, SJA_RS11010, SJA_RS02275, obgE, SJA_RS17510, SJA_RS11910, WP_007684022.1, WP_013053844.1, ybaL, SJA_RS10810, mgtE, SJA_RS18340, SJA_RS03365, modA, modB, SJA_RS15620, nhaA, SJA_RS17845, SJA_RS00925, SJA_RS09905, SJA_RS14780

Subsystem: Inorganic Ion Transport and Metabolism